Nuclear factor NF-kappa-B p105 subunit (Embryonic polarity protein dorsal, dl, UniProt Q9VJE0)

Organism: Drosophila melanogaster

Function:
Embryonic developmental protein (PubMed:2598266, PubMed:10072776). The lateral or ventral identity of a cell depends upon the concentration of this protein in its nucleus during the blastoderm stage (PubMed:2598266). A morphogenetic protein that specifically binds to the kappa B-related consensus sequence 5'-GRGAAAANCC-3', located in the enhancer region of zygotic genes such as Zen, Twist, Snail and Decapentaplegic. Mediates an immune response in larvae (PubMed:10072776). Part of a signaling pathway involving NF-kappa-B and Toll-related receptors, that functions in the apoptosis of unfit cells during cell competition (PubMed:25477468). May be part of a NF-kappa-B and Tollo signaling cascade that regulates development of the peripheral nervous system (PubMed:18000549).

Regulation:
protein kinase C beta activates (+) Nuclear factor NF-kappa-B p105 subunit